MapMan bin: Clade-specific metabolism > Brassicaceae > glucosinolate degradation
Species: Citrus clementina
Database: MapMan bin assignment (PLAZA 5.0)
Identifier: 30.1.2
Parent bin: Clade-specific metabolism > Brassicaceae
Child terms with annotated genes: Clade-specific metabolism > Brassicaceae > glucosinolate degradation > nitrilase (2)

Clade-specific metabolism > Brassicaceae > glucosinolate degradation > nitrilase (2):
LOC18035316, LOC18049291
